A KEGG organism pathway
Organism: Rhinopithecus roxellana (golden snub-nosed monkey) (Eukaryotes > Animals > Mammals > Primates)
The steps and any description are KEGG's general ones. This genome's genes are matched to them by orthology.

Reactions:
  Riboflavin => FMN. ATP + Riboflavin <=> ADP + FMN (R00549, EC 2.7.1.26). Catalysed by riboflavin kinase: RFK (104682178).
  FMN => FAD. ATP + FMN <=> Diphosphate + FAD (R00161, EC 2.7.7.2). Catalysed by FAD synthetase: FLAD1 (104663481).
  FMN => Riboflavin. FMN + H2O <=> Riboflavin + Orthophosphate (R00548, EC 3.1.3.2). Catalysed by tartrate-resistant acid phosphatase type 5: ACP5 (104661121); low molecular weight phosphotyrosine protein phosphatase: 104679856, ACP1 (104680237); lysosomal acid phosphatase: ACP2 (104668403).
  Riboflavin => Reduced riboflavin. Reduced riboflavin + NADP+ <=> Riboflavin + NADPH + H+ (R05707, EC 1.5.1.30). Catalysed by biliverdin reductase / flavin reductase: BLVRB (104676113).
  FAD => FMN. FAD + H2O <=> AMP + FMN (R00160, EC 3.6.1.9). Catalysed by ectonucleotide pyrophosphatase/phosphodiesterase family member 1/3: ENPP3 (104657740), ENPP1 (104657741).
  FAD => FADH2. FAD + NADPH + H+ <=> FADH2 + NADP+ (R09520, EC 1.5.1.30). Catalysed by biliverdin reductase / flavin reductase: BLVRB.

The pathway described above: Riboflavin metabolism - Rhinopithecus roxellana (golden snub-nosed monkey)
KEGG pathway rro00740
Class: Metabolism > Metabolism of cofactors and vitamins
